FMN biosynthesis in Dysgonomonas mossii DSM 22836

Class: Cofactor biosynthesis. Proteins placed by automatic annotation (unreviewed entries).

Sub-pathway: FMN from riboflavin (ATP route)
Step 1 of 1: riboflavin kinase (EC 2.7.1.26); FAD synthase (EC 2.7.7.2). Genes: HMPREF9456_01033 (F8WZB8)
  riboflavin + ATP = FMN + ADP + H(+) [RHEA:14357]
  FMN + ATP + H(+) = FAD + diphosphate [RHEA:17237]
